# Protein modification > glycosylation > N-linked glycosylation > complex N-glycan maturation > beta-1,2-xylosyltransferase

Organism: Spirodela polyrhiza
Source: MapMan bin assignment (PLAZA 5.0)

Genes assigned to this bin (1):
- Spipo28G0003600

Identifier: 18.1.1.6.7
Parent bin: Protein modification > glycosylation > N-linked glycosylation > complex N-glycan maturation
